Conjugation of salicylate with glycine

Organism: Xenopus tropicalis
Source: Reactome R-XTR-177128; GO: xenobiotic metabolic process (GO:0006805)

Inferred computationally, by protein orthology, from the curated human pathway; names of forms and residue numbers follow that pathway's proteins.

Parent pathway: Conjugation of carboxylic acids

PMID: 3705620, 12616642, 7802672

Steps in order:

Step 1: ACSM2B-like proteins transform ST to ST-CoA
Reaction: CoA + ST + ATP → ST-CoA + AMP + PPi
Takes place in: mitochondrial matrix
Catalysed by: acsm3, CoA-ligase activity
Where:
  CoA = coenzyme A(4-)
  ST = salicylate
  ST-CoA = 2-hydroxybenzoyl-CoA
PMID: 12616642, 5862532
Followed by: step 2

Step 2: Salicylate-CoA forms an amide bond with glycine
Reaction: ST-CoA + Gly → CoA + SUA
Takes place in: mitochondrial matrix
Catalysed by: glyatl2, glycine N-benzoyltransferase activity (EC 2.3.1.71)
Where:
  Gly = glycine zwitterion
  SUA = salicyluric acid
PMID: 7802672, 931988

Members (2): acsm3, glyatl2